Tetrahydrofolate interconversion in Sphingomonas rhizophila

Class: One-carbon metabolism. Proteins placed by automatic annotation (unreviewed entries).

Member: glycine hydroxymethyltransferase (EC 2.1.2.1); D-alanine 2-hydroxymethyltransferase (EC 2.1.2.7). Genes: glyA (H9L12_06205, A0A7G9SDZ2)
  (6R)-5,10-methylene-5,6,7,8-tetrahydrofolate + glycine + H2O = (6S)-5,6,7,8-tetrahydrofolate + L-serine [RHEA:15481]
  (6R)-5,10-methylene-5,6,7,8-tetrahydrofolate + D-alanine + H2O = 2-methylserine + (6S)-5,6,7,8-tetrahydrofolate [RHEA:10064]
Member: methylenetetrahydrofolate reductase (NADH) (EC 1.5.1.54); methylenetetrahydrofolate reductase [NAD(P)H] (EC 1.5.1.20). Genes: metF (H9L12_08705, A0A7G9S983)
  (6S)-5-methyl-5,6,7,8-tetrahydrofolate + NAD(+) = (6R)-5,10-methylene-5,6,7,8-tetrahydrofolate + NADH + H(+) [RHEA:19821]
Member: methenyltetrahydrofolate cyclohydrolase (EC 3.5.4.9); methylenetetrahydrofolate dehydrogenase (NADP(+)) (EC 1.5.1.5). Genes: folD (H9L12_11110, A0A7G9SAB3)
  (6R)-5,10-methenyltetrahydrofolate + H2O = (6R)-10-formyltetrahydrofolate + H(+) [RHEA:23700]
  (6R)-5,10-methylene-5,6,7,8-tetrahydrofolate + NADP(+) = (6R)-5,10-methenyltetrahydrofolate + NADPH [RHEA:22812]
